7,8-dihydroneopterin triphosphate biosynthesis in Clostridium tyrobutyricum DIVETGP

Class: Cofactor biosynthesis. Proteins placed by automatic annotation (unreviewed entries).

Sub-pathway: 7,8-dihydroneopterin triphosphate from GTP
Step 1 of 1: GTP cyclohydrolase I (EC 3.5.4.16). Genes: folE (CTDIVETGP_1090, W6N4S3)
  GTP + H2O = 7,8-dihydroneopterin 3'-triphosphate + formate + H(+) [RHEA:17473]
